Helicobacter pylori Gambia94/24
===============================

Carbohydrate-active enzymes of this genome, by CAZy family (locus or protein name [GenBank protein]).
Taxonomy ID: 907240
Lineage: cellular organisms; Bacteria; Pseudomonadati; Campylobacterota; Epsilonproteobacteria; Campylobacterales; Helicobacteraceae; Helicobacter; Helicobacter pylori
Glycoside Hydrolases (GH) in 3 proteins; GlycosylTransferases (GT) in 26 proteins; Carbohydrate Esterases (CE) in 1 proteins; Carbohydrate-Binding Modules (CBM) in 1 proteins

GH23 (1): HPGAM_03330 [ADU81502.1]
GH23+CBM50 (1): HPGAM_08405 [ADU82445.1]
GH33 (1): HPGAM_02985 (fragment) [ADU81437.1]
GT2 (1): HPGAM_00550 [ADU80962.1]
GT4 (1): HPGAM_05320 [ADU81855.1]
GT8 (6): HPGAM_05685 [ADU81924.1]; HPGAM_00825 [ADU81015.1]; HPGAM_05680 [ADU81923.1]; HPGAM_07235 [ADU82224.1]; HPGAM_01185+HPGAM_01180 [ADU81086.1]; HPGAM_04555 (fragment) [ADU81730.1]
GT9 (4): HPGAM_06170 [ADU82017.1]; HPGAM_06640 [ADU82111.1]; HPGAM_01570 [ADU81160.1]; HPGAM_02430 [ADU81332.1]
GT10 (2): HPGAM_03360 [ADU81508.1]; HPGAM_05520 [ADU81895.1]
GT19 (1): HPGAM_04460 [ADU81711.1]
GT25 (4): HPGAM_04260 [ADU81671.1]; HPGAM_04150 [ADU81651.1]; HPGAM_03185 [ADU81475.1]; HPGAM_03190 [ADU81476.1]
GT28 (1): HPGAM_05960 (MurG) [ADU81977.1]
GT30 (1): HPGAM_04950 [ADU81804.1]
GT51 (1): HPGAM_03070 [ADU81454.1]
GT119 (2): HPGAM_03840 [ADU81591.1]; HPGAM_08340 [ADU82432.1]
GT121 (1): HPGAM_02205 [ADU81287.1]
GTnc (1): HPGAM_01815 [ADU81209.1]
CE11 (1): HPGAM_02140 (LpxC) [ADU81274.1]